Novobiocin biosynthesis - Billgrantia tianxiuensis
KEGG pathway htx00401
Organism: Billgrantia tianxiuensis (Prokaryotes > Bacteria > other Gammaproteobacteria > Billgrantia)
Derived from the reference map by orthology, which does not show that the pathway is active here.
Only part of this genome's gene assignments is listed here.
Class: Metabolism > Biosynthesis of other secondary metabolites

Reactions:
* L-Tyrosine <=> 3-(4-Hydroxyphenyl)pyruvate. L-Tyrosine + 2-Oxoglutarate <=> 3-(4-Hydroxyphenyl)pyruvate + L-Glutamate (R00734, EC 2.6.1.1, 2.6.1.9). Catalysed by aspartate aminotransferase: EKK97_14185; histidinol-phosphate aminotransferase: EKK97_21880.
* Prephenate => 3-(4-Hydroxyphenyl)pyruvate. Prephenate + NAD+ <=> 3-(4-Hydroxyphenyl)pyruvate + CO2 + NADH + H+ (R01728, EC 1.3.1.12). Catalysed by cyclohexadieny/prephenate dehydrogenase / 3-phosphoshikimate 1-carboxyvinyltransferase: EKK97_13000.
